# Lipopolysaccharide biosynthesis - Flavobacterium cupriresistens
KEGG pathway fcg00540
Organism: Flavobacterium cupriresistens (Prokaryotes > Bacteria > Bacteroidota > Flavobacterium)
The steps and any description are KEGG's general ones. This genome's genes are matched to them by orthology.
Class: Metabolism > Glycan biosynthesis and metabolism

[KDO2-lipid A biosynthesis, Raetz pathway, LpxL-LpxM type (module M00060, partly present)]
(1) UDP-N-acetyl-alpha-D-glucosamine => UDP-3-O-(3-hydroxytetradecanoyl)-N-acetylglucosamine. (3R)-3-Hydroxytetradecanoyl-[acyl-carrier protein] + UDP-N-acetyl-alpha-D-glucosamine <=> Acyl-carrier protein + UDP-3-O-(3-hydroxytetradecanoyl)-N-acetylglucosamine (R04567, EC 2.3.1.129). Catalysed by UDP-N-acetylglucosamine acyltransferase: lpxA (LNP23_15780).
(2) UDP-3-O-(3-hydroxytetradecanoyl)-N-acetylglucosamine => UDP-3-O-(3-hydroxytetradecanoyl)-D-glucosamine. UDP-3-O-(3-hydroxytetradecanoyl)-N-acetylglucosamine + H2O <=> UDP-3-O-(3-hydroxytetradecanoyl)-D-glucosamine + Acetate (R04587, EC 3.5.1.108). Catalysed by UDP-3-O-[3-hydroxymyristoyl] N-acetylglucosamine deacetylase / 3-hydroxyacyl-[acyl-carrier-protein] dehydratase: LNP23_15785.
(3) UDP-3-O-(3-hydroxytetradecanoyl)-D-glucosamine => UDP-2,3-bis(3-hydroxytetradecanoyl)glucosamine. UDP-3-O-(3-hydroxytetradecanoyl)-D-glucosamine + (3R)-3-Hydroxytetradecanoyl-[acyl-carrier protein] <=> UDP-2,3-bis(3-hydroxytetradecanoyl)glucosamine + Acyl-carrier protein (R04550, EC 2.3.1.191). Catalysed by UDP-3-O-[3-hydroxymyristoyl] glucosamine N-acyltransferase: lpxD (LNP23_13315), LNP23_15770, lpxD (LNP23_15790).
(4) UDP-2,3-bis(3-hydroxytetradecanoyl)glucosamine => Lipid X. UDP-2,3-bis(3-hydroxytetradecanoyl)glucosamine + H2O <=> UMP + Lipid X (R04549, EC 3.6.1.54). Catalysed by UDP-2,3-diacylglucosamine hydrolase: LNP23_03065.
(5) UDP-2,3-bis(3-hydroxytetradecanoyl)glucosamine + Lipid X => Lipid A disaccharide. UDP-2,3-bis(3-hydroxytetradecanoyl)glucosamine + Lipid X <=> UDP + Lipid A disaccharide (R04606, EC 2.4.1.182). Catalysed by lipid-A-disaccharide synthase: lpxB (LNP23_07010).
(6) Lipid A disaccharide => 2,3,2'3'-Tetrakis(3-hydroxytetradecanoyl)-D-glucosaminyl-1,6-beta-D-glucosamine 1,4'-bisphosphate. ATP + Lipid A disaccharide <=> ADP + 2,3,2'3'-Tetrakis(3-hydroxytetradecanoyl)-D-glucosaminyl-1,6-beta-D-glucosamine 1,4'-bisphosphate (R04657, EC 2.7.1.130). Catalysed by tetraacyldisaccharide 4'-kinase: lpxK (LNP23_01135).
(7) 2,3,2'3'-Tetrakis(3-hydroxytetradecanoyl)-D-glucosaminyl-1,6-beta-D-glucosamine 1,4'-bisphosphate => 3-Deoxy-D-manno-octulosonyl-lipid IV(A). 2,3,2'3'-Tetrakis(3-hydroxytetradecanoyl)-D-glucosaminyl-1,6-beta-D-glucosamine 1,4'-bisphosphate + CMP-3-deoxy-D-manno-octulosonate <=> 3-Deoxy-D-manno-octulosonyl-lipid IV(A) + CMP (R04658, EC 2.4.99.12). Catalysed by 3-deoxy-D-manno-octulosonic-acid transferase: LNP23_08455.
(8) 3-Deoxy-D-manno-octulosonyl-lipid IV(A) => KDO2-lipid IVA. 3-Deoxy-D-manno-octulosonyl-lipid IV(A) + CMP-3-deoxy-D-manno-octulosonate <=> KDO2-lipid IVA + CMP (R05074, EC 2.4.99.13). Catalysed by 3-deoxy-D-manno-octulosonic-acid transferase: LNP23_08455.
(9) KDO2-lipid IVA => Lauroyl-KDO2-lipid IV(A). Dodecanoyl-[acyl-carrier protein] + KDO2-lipid IVA <=> Lauroyl-KDO2-lipid IV(A) + Acyl-carrier protein (R05146, EC 2.3.1.241). Catalysed by Kdo2-lipid IVA lauroyltransferase/acyltransferase: LNP23_18760.
(10) Lauroyl-KDO2-lipid IV(A) => KDO2-lipid A. Reaction R05075. No gene is listed for this step.

[Further reactions]
  1-Dephospho-KDO2-lipid A => 1-PEtN-KDO2-lipid A. Phosphatidylethanolamine + 1-Dephospho-KDO2-lipid A <=> Diacylglycerol + 1-PEtN-KDO2-lipid A (R12202, EC 2.7.8.43). Catalysed by lipid A ethanolaminephosphotransferase: eptA (LNP23_21375).
  4'-Dephosphorylated 1-PEtN-KDO-lipid A => H. pylori KDO-lipid A. 4'-Dephosphorylated 1-PEtN-KDO-lipid A + H2O <=> H. pylori KDO-lipid A + (R)-3-(Tetradecanoyloxy)hexadecanoic acid (R12204, EC 3.1.1.-). Catalysed by lipid A 3-O-deacylase: LNP23_03095.
  KDO2-lipid A => KDO2-lipid A 1-(2-aminoethyl diphosphate). Phosphatidylethanolamine + KDO2-lipid A <=> Diacylglycerol + KDO2-lipid A 1-(2-aminoethyl diphosphate) (R11555, EC 2.7.8.43). Catalysed by lipid A ethanolaminephosphotransferase: eptA.
  KDO2-lipid A 1-(2-aminoethyl diphosphate) => KDO2-lipid A 1,4'-bis(2-aminoethyl diphosphate). Phosphatidylethanolamine + KDO2-lipid A 1-(2-aminoethyl diphosphate) <=> Diacylglycerol + KDO2-lipid A 1,4'-bis(2-aminoethyl diphosphate) (R11557, EC 2.7.8.43). Catalysed by lipid A ethanolaminephosphotransferase: eptA.
  KDO2-lipid A => 3'-O-Deacylated KDO2-lipid A. KDO2-lipid A + H2O <=> 3'-O-Deacylated KDO2-lipid A + (R)-3-(Tetradecanoyloxy)tetradecanoic acid (R12196, EC 3.1.1.-). Catalysed by lipid A 3-O-deacylase: LNP23_03095.
  Octadecanoyl-[acyl-carrier protein] + H. pylori KDO2-lipid IVA <=> Stearoyl-KDO2-lipid IVA + Acyl-carrier protein (R12193, EC 2.3.1.-). Catalysed by Kdo2-lipid IVA lauroyltransferase/acyltransferase: LNP23_18760.
  3-Deoxy-D-manno-octulosonyl-lipid IV(A) + CMP-3-deoxy-D-manno-octulosonate <=> Di[3-deoxy-D-manno-octulosonyl]-lipid IV(A) + CMP (R06285, EC 2.4.99.13). Catalysed by 3-deoxy-D-manno-octulosonic-acid transferase: LNP23_08455.
